Pathway: Protein processing in endoplasmic reticulum - Porphyromonas asaccharolytica
KEGG pathway pah04141
Organism: Porphyromonas asaccharolytica (Prokaryotes > Bacteria > Bacteroidota > Porphyromonas)
Derived from the reference map by orthology, which does not show that the pathway is active here.
Class: Genetic Information Processing > Folding, sorting and degradation

The endoplasmic reticulum (ER) is a subcellular organelle where proteins are folded with the help of lumenal chaperones. Newly synthesized peptides enter the ER via the sec61 pore and are glycosylated. Correctly folded proteins are packaged into transport vesicles that shuttle them to the Golgi complex. Misfolded proteins are retained within the ER lumen in complex with molecular chaperones. Proteins that are terminally misfolded bind to BiP and are directed toward degradation through the proteasome in a process called ER-associated degradation (ERAD). Accumulation of misfolded proteins in the ER causes ER stress and activates a signaling pathway called the unfolded protein response (UPR). In certain severe situations, however, the protective mechanisms activated by the UPR are not sufficient to restore normal ER function and cells die by apoptosis.

## Genes
* Poras_1087: Heat shock protein Hsp90 [K04079]
* Poras_0808: heat shock protein Hsp20 [K13993]
